Pinobanksin biosynthesis

Organism: Sorghum bicolor
Source: Plant Reactome R-SBI-1119513; GO: flavonoid biosynthetic process (GO:0009813)

Inferred computationally, by protein orthology, from the curated rice pathway; names of forms and residue numbers follow that pathway's proteins.

Parent pathway: Secondary metabolism

Steps in order:

Step 1: malonyl-CoA+(E)-cinnamoyl-CoA->pinocembrin chalcone+coenzyme A+CO2
Equation: 3 Mal-CoA + (E)-cinnamoyl-CoA → pinocembrin chalcone + 3 CO2 + 4 CoA-SH
Compartment: cytosol
Catalyst: LOC8069670, acyltransferase activity (EC 2.3)
Where:
  Mal-CoA = malonyl-CoA(5-)
  CoA-SH = coenzyme A(4-)
Leads to: step 2

Step 2: pinocembrin chalcone->(2S)-pinocembrin
Equation: pinocembrin chalcone → (2S)-pinocembrin
Compartment: cytosol
Catalyst: chalcone isomerase 3, chalcone isomerase activity (EC 5.5.1.6)
Where:
  chalcone isomerase 3 = any of LOC8078326, LOC8057048

Members (3): LOC8057048, LOC8069670, LOC8078326